# Protein biosynthesis > ribosome biogenesis > rRNA biosynthesis > ITS1 rRNA removal > pre-rRNA processing endonuclease (NOB1)

Organism: Triticum aestivum
Source: MapMan bin assignment (PLAZA 5.0)

Genes assigned to this bin (3):
- LOC123131736 (RNA-binding NOB1-like protein)
- LOC123135589 (RNA-binding NOB1-like protein)
- LOC123143155 (RNA-binding NOB1-like protein)

Identifier: 17.1.1.8.3
Parent bin: Protein biosynthesis > ribosome biogenesis > rRNA biosynthesis > ITS1 rRNA removal
